Protoheme biosynthesis in Prauserella marina

Class: Porphyrin-containing compound metabolism. Proteins placed by automatic annotation (unreviewed entries).

Member: coproporphyrinogen III oxidase (coproporphyrin-forming) (EC 1.3.3.15). Genes: SAMN05421630_101631 (A0A222VNR1)
  coproporphyrinogen III + 3 O2 = coproporphyrin III + 3 H2O2 [RHEA:43436]
Member: coproporphyrin ferrochelatase (EC 4.99.1.9). Genes: cpfC (SAMN05421630_105464, A0A222VRB1)
  Fe-coproporphyrin III + 2 H(+) = coproporphyrin III + Fe(2+) [RHEA:49572]
